A KEGG organism pathway
Organism: Miniphocaeibacter halophilus (Prokaryotes > Bacteria > other Bacillota > Miniphocaeibacter)
The steps and any description are KEGG's general ones. This genome's genes are matched to them by orthology.

[Reaction sequence 1 (genes listed for only part of it)]
1. GTP => Formamidopyrimidine nucleoside triphosphate. GTP + H2O <=> Formamidopyrimidine nucleoside triphosphate (R00428, EC 3.5.4.16). Catalysed by GTP cyclohydrolase IB: JFY71_07850.
2. Formamidopyrimidine nucleoside triphosphate => 2,5-Diaminopyrimidine nucleoside triphosphate. Formamidopyrimidine nucleoside triphosphate + H2O <=> 2,5-Diaminopyrimidine nucleoside triphosphate + Formate (R05046, EC 3.5.4.16). Catalysed by GTP cyclohydrolase IB: JFY71_07850.
3. 2,5-Diaminopyrimidine nucleoside triphosphate <=> 2,5-Diamino-6-(5'-triphosphoryl-3',4'-trihydroxy-2'-oxopentyl)-amino-4-oxopyrimidine (R05048, EC 3.5.4.16). Catalysed by GTP cyclohydrolase IB: JFY71_07850.
4. 2,5-Diamino-6-(5'-triphosphoryl-3',4'-trihydroxy-2'-oxopentyl)-amino-4-oxopyrimidine => 7,8-Dihydroneopterin 3'-triphosphate. 7,8-Dihydroneopterin 3'-triphosphate + H2O <=> 2,5-Diamino-6-(5'-triphosphoryl-3',4'-trihydroxy-2'-oxopentyl)-amino-4-oxopyrimidine (R04639, EC 3.5.4.16). Catalysed by GTP cyclohydrolase IB: JFY71_07850.
5. 7,8-Dihydroneopterin 3'-triphosphate => Dihydroneopterin phosphate. Reaction R04638. No gene is listed for this step.
6. Dihydroneopterin phosphate => 7,8-Dihydroneopterin. Reaction R04621. No gene is listed for this step.
Alternative to steps 5-6: 7,8-Dihydroneopterin 3'-triphosphate => 7,8-Dihydroneopterin. 7,8-Dihydroneopterin 3'-triphosphate + 3 H2O <=> 7,8-Dihydroneopterin + 3 Orthophosphate (R04620, EC 3.1.3.1). Catalysed by alkaline phosphatase: JFY71_00530.
7. 7,8-Dihydroneopterin => 6-(Hydroxymethyl)-7,8-dihydropterin. Reaction R03504. No gene is listed for this step.
8. 6-(Hydroxymethyl)-7,8-dihydropterin => 6-Hydroxymethyl-7,8-dihydropterin diphosphate. ATP + 6-(Hydroxymethyl)-7,8-dihydropterin <=> AMP + 6-Hydroxymethyl-7,8-dihydropterin diphosphate (R03503, EC 2.7.6.3). Catalysed by 2-amino-4-hydroxy-6-hydroxymethyldihydropteridine diphosphokinase: folK (JFY71_07860).
9. From the product of step 7: 6-(Hydroxymethyl)-7,8-dihydropterin => Dihydropteroate. 6-(Hydroxymethyl)-7,8-dihydropterin + 4-Aminobenzoate <=> Dihydropteroate + H2O (R03066, EC 2.5.1.15). Catalysed by dihydropteroate synthase: folP (JFY71_07855).
10. From the product of step 8: 6-Hydroxymethyl-7,8-dihydropterin diphosphate => Dihydropteroate. 6-Hydroxymethyl-7,8-dihydropterin diphosphate + 4-Aminobenzoate <=> Diphosphate + Dihydropteroate (R03067, EC 2.5.1.15). Catalysed by dihydropteroate synthase: folP.
11. Dihydropteroate => Dihydrofolate. ATP + Dihydropteroate + L-Glutamate <=> ADP + Orthophosphate + Dihydrofolate (R02237, EC 6.3.2.12, 6.3.2.17). Catalysed by dihydrofolate synthase / folylpolyglutamate synthase: JFY71_07840, JFY71_11040, JFY71_11645.
12. Dihydrofolate <=> Tetrahydrofolate. Tetrahydrofolate + NAD+ <=> Dihydrofolate + NADH + H+ (R00936, EC 1.5.1.3). Catalysed by dihydrofolate reductase: JFY71_02990, JFY71_03010, JFY71_03160. Alternatively: Tetrahydrofolate + NADP+ <=> Dihydrofolate + NADPH + H+ (R00939, EC 1.5.1.3). Catalysed by dihydrofolate reductase: JFY71_02990, JFY71_03010, JFY71_03160.

[Reaction sequence 2 (genes listed for only part of it)]
1. GTP => (8S)-3',8-Cyclo-7,8-dihydroguanosine 5'-triphosphate. GTP + S-Adenosyl-L-methionine + Reduced acceptor <=> (8S)-3',8-Cyclo-7,8-dihydroguanosine 5'-triphosphate + 5'-Deoxyadenosine + L-Methionine + Acceptor (R09394, EC 4.1.99.22). Catalysed by GTP 3',8-cyclase: moaA (JFY71_03480).
2. (8S)-3',8-Cyclo-7,8-dihydroguanosine 5'-triphosphate => Precursor Z. (8S)-3',8-Cyclo-7,8-dihydroguanosine 5'-triphosphate + H2O <=> Precursor Z + Diphosphate (R11372, EC 4.6.1.17). Catalysed by cyclic pyranopterin monophosphate synthase: moaC (JFY71_03475).
3. Precursor Z => Molybdopterin. Reaction R09395. No gene is listed for this step.
4. Molybdopterin => Adenylated molybdopterin. ATP + Molybdopterin <=> Diphosphate + Adenylated molybdopterin (R09726, EC 2.7.7.75). Catalysed by molybdopterin adenylyltransferase: mog (JFY71_08310).
5. Adenylated molybdopterin => Molybdoenzyme molybdenum cofactor. Adenylated molybdopterin + Molybdate <=> Molybdoenzyme molybdenum cofactor + AMP + H2O (R09735, EC 2.10.1.1). Catalysed by molybdopterin molybdotransferase: JFY71_05435, JFY71_05810, JFY71_10535.

[Further reactions]
GTP => 2,5-Diamino-6-(5-phospho-D-ribosylamino)pyrimidin-4(3H)-one. GTP + 4 H2O <=> Formate + 2,5-Diamino-6-(5-phospho-D-ribosylamino)pyrimidin-4(3H)-one + 2 Orthophosphate (R00425, EC 3.5.4.25). Catalysed by 3,4-dihydroxy 2-butanone 4-phosphate synthase / GTP cyclohydrolase II: JFY71_00405.
7,8-Dihydroneopterin 3'-triphosphate => 6-Carboxy-5,6,7,8-tetrahydropterin. 7,8-Dihydroneopterin 3'-triphosphate + H2O <=> 6-Carboxy-5,6,7,8-tetrahydropterin + Acetaldehyde + Triphosphate (R09959, EC 4.1.2.50). Catalysed by 6-pyruvoyltetrahydropterin/6-carboxytetrahydropterin synthase: queD (JFY71_07845).
7,8-Dihydroneopterin 3'-triphosphate => 6-Pyruvoyltetrahydropterin. 7,8-Dihydroneopterin 3'-triphosphate <=> 6-Pyruvoyltetrahydropterin + Triphosphate (R04286, EC 4.2.3.12). Catalysed by 6-pyruvoyltetrahydropterin/6-carboxytetrahydropterin synthase: queD.
4-(beta-D-Ribofuranosyl)aniline 5'-phosphate + 6-Hydroxymethyl-7,8-dihydropterin diphosphate => N-[(7,8-Dihydropterin-6-yl)methyl]-4-(beta-D-ribofuranosyl)aniline 5'-phosphate. 6-Hydroxymethyl-7,8-dihydropterin diphosphate + 4-(beta-D-Ribofuranosyl)aniline 5'-phosphate <=> N-[(7,8-Dihydropterin-6-yl)methyl]-4-(beta-D-ribofuranosyl)aniline 5'-phosphate + Diphosphate (R10339, EC 2.5.1.105). Catalysed by 7,8-dihydropterin-6-yl-methyl-4-(beta-D-ribofuranosyl)aminobenzene 5'-phosphate synthase: JFY71_03700.
Dihydrofolate <=> Folate. Dihydrofolate + NAD+ <=> Folate + NADH + H+ (R02235, EC 1.5.1.3). Catalysed by dihydrofolate reductase: JFY71_02990, JFY71_03010, JFY71_03160.
Folate => Tetrahydrofolate. Tetrahydrofolate + 2 NAD+ <=> Folate + 2 NADH + 2 H+ (R00937, EC 1.5.1.3). Catalysed by dihydrofolate reductase: JFY71_02990, JFY71_03010, JFY71_03160.
Tetrahydrofolate <=> THF-L-glutamate. ATP + Tetrahydrofolate + L-Glutamate <=> ADP + Orthophosphate + THF-L-glutamate (R00942, EC 6.3.2.17). Catalysed by dihydrofolate synthase / folylpolyglutamate synthase: JFY71_07840, JFY71_11040, JFY71_11645.
Folate => Tetrahydrofolate. Tetrahydrofolate + 2 NADP+ <=> Folate + 2 NADPH + 2 H+ (R00940, EC 1.5.1.3). Catalysed by dihydrofolate reductase: JFY71_02990, JFY71_03010, JFY71_03160.
Dihydrofolate <=> Folate. Dihydrofolate + NADP+ <=> Folate + NADPH + H+ (R02236, EC 1.5.1.3). Catalysed by dihydrofolate reductase: JFY71_02990, JFY71_03010, JFY71_03160.
7,8-Dihydrobiopterin => Tetrahydrobiopterin. Tetrahydrobiopterin + NADP+ <=> 7,8-Dihydrobiopterin + NADPH + H+ (R11765, EC 1.5.1.3). Catalysed by dihydrofolate reductase: JFY71_02990, JFY71_03010, JFY71_03160.
Molybdoenzyme molybdenum cofactor => Guanylyl molybdenum cofactor. Molybdoenzyme molybdenum cofactor + GTP <=> Guanylyl molybdenum cofactor + Diphosphate (R11581, EC 2.7.7.77). Catalysed by molybdopterin-guanine dinucleotide biosynthesis protein: mobB (JFY71_10530).
Molybdoenzyme molybdenum cofactor => Cytidylyl molybdenum cofactor. Molybdoenzyme molybdenum cofactor + CTP <=> Cytidylyl molybdenum cofactor + Diphosphate (R11582, EC 2.7.7.76). Catalysed by molybdenum cofactor cytidylyltransferase: JFY71_00050, JFY71_08775.
THF-polyglutamate <=> THF-polyglutamate. ATP + THF-polyglutamate(n) + L-Glutamate <=> ADP + Orthophosphate + THF-polyglutamate(n+1) (R04241, EC 6.3.2.17). Catalysed by dihydrofolate synthase / folylpolyglutamate synthase: JFY71_07840, JFY71_11040, JFY71_11645.

This pathway is Folate biosynthesis - Miniphocaeibacter halophilus.
KEGG pathway mhap00790
Class: Metabolism > Metabolism of cofactors and vitamins
